EMBL GEMs Salinicoccus alkaliphilus DSM 16010: Glycolysis
Organism: Salinicoccus alkaliphilus DSM 16010
3 reactions and 1 gene.
The model file names no subsystems; reactions are grouped by the subsystem or pathway that their identifiers have in BiGG, VMH, KEGG or MetaCyc, so a group may be only a fragment of its pathway.

- ATP + 2 H+ + 2-Dehydro-D-gluconate => ADP + 6-Phospho-2-dehydro-D-gluconate in the cytosol. Dehydrogluconokinase (EC 2.7.1.13), no gene assigned.
- Nicotinamide adenine dinucleotide phosphate - reduced + 6-Phospho-2-dehydro-D-gluconate <=> 6-Phospho-D-gluconate + 2 H+ + Nicotinamide adenine dinucleotide phosphate in the cytosol. Phosphogluconate 2 dehydrogenase (EC 1.1.1.43), encoded by WP_072710826.1.
- Flavin adenine dinucleotide oxidized [cytosol] + D-Gluconate [periplasm] <=> Flavin adenine dinucleotide reduced [cytosol] + 2-Dehydro-D-gluconate [periplasm]. GADktpp (EC 1.1.99.3), no gene assigned.